UMP biosynthesis via de novo pathway in Leptothrix ochracea L12

Class: Pyrimidine metabolism. Proteins placed by automatic annotation (unreviewed entries).

Sub-pathway: orotate from (S)-dihydroorotate (quinone route)
Step 1 of 1: dihydroorotate dehydrogenase (quinone) (EC 1.3.5.2). Genes: LepocDRAFT_00004830 (I4Z6A0)
  (S)-dihydroorotate + a quinone = orotate + a quinol [RHEA:30187]

Sub-pathway: UMP from orotate
Step 1 of 2: orotate phosphoribosyltransferase (EC 2.4.2.10). Genes: pyrE (LepocDRAFT_00003050, I4Z5T1)
  orotidine 5'-phosphate + diphosphate = orotate + 5-phospho-alpha-D-ribose 1-diphosphate [RHEA:10380]
